A KEGG organism pathway
Organism: Thalassotalea nanhaiensis (Prokaryotes > Bacteria > other Gammaproteobacteria > Thalassotalea)
Derived from the reference map by orthology, which does not show that the pathway is active here.
Only part of this genome's gene assignments is listed here.

Reaction sequence 1 (genes listed for only part of it):
(1) Pyruvate => (R)-2-Methylmalate. Reaction R07399.
(2) (R)-2-Methylmalate <=> 2-Methylmaleate. (R)-2-Methylmalate <=> 2-Methylmaleate + H2O (R03896, EC 4.2.1.35). Catalysed by 3-isopropylmalate/(R)-2-methylmalate dehydratase large subunit: leuC (RI845_15510); 3-isopropylmalate/(R)-2-methylmalate dehydratase small subunit: leuD (RI845_15515).
(3) 2-Methylmaleate <=> D-erythro-3-Methylmalate. 2-Methylmaleate + H2O <=> D-erythro-3-Methylmalate (R03898, EC 4.2.1.35). Catalysed by 3-isopropylmalate/(R)-2-methylmalate dehydratase large subunit: leuC; 3-isopropylmalate/(R)-2-methylmalate dehydratase small subunit: leuD.
(4) D-erythro-3-Methylmalate <=> 2-Oxobutanoate. 2-Oxobutanoate + CO2 + NADH + H+ <=> D-erythro-3-Methylmalate + NAD+ (R00994, EC 1.1.1.85). Catalysed by 3-isopropylmalate dehydrogenase: leuB (RI845_15505).

Further reactions:
* Pyruvate => (S)-2-Acetolactate. (S)-2-Acetolactate + CO2 <=> 2 Pyruvate (R00226, EC 2.2.1.6). Catalysed by acetolactate synthase I/III small subunit: ilvN (RI845_08160).
* L-erythro-3-Methylmalyl-CoA <=> 2-Methylfumaryl-CoA. L-erythro-3-Methylmalyl-CoA <=> 2-Methylfumaryl-CoA + H2O (R05076, EC 4.2.1.148). Catalysed by 2-methylfumaryl-CoA hydratase: RI845_01140.
* Itaconate <=> Itaconyl-CoA. ATP + Itaconate + CoA <=> ADP + Orthophosphate + Itaconyl-CoA (R02404, EC 6.2.1.5). Catalysed by succinyl-CoA synthetase alpha subunit: sucD (RI845_08475); succinyl-CoA synthetase beta subunit: sucC (RI845_08470).

This pathway is C5-Branched dibasic acid metabolism - Thalassotalea nanhaiensis.
KEGG pathway tnn00660
Class: Metabolism > Carbohydrate metabolism
